Pathway: Pyrimidine metabolism - Pseudomonas fuscovaginae
KEGG pathway pfuv00240
Organism: Pseudomonas fuscovaginae (Prokaryotes > Bacteria > other Gammaproteobacteria > Pseudomonas)
Genes are placed on KEGG's reference pathway by orthology. The organism may not use every step.
Only part of this genome's gene assignments is listed here.
Class: Metabolism > Nucleotide metabolism

Pyrimidine ribonucleotide biosynthesis, UMP => UDP/UTP,CDP/CTP (module M00052, partly present)
Step 1: UMP <=> UDP. ATP + UMP <=> ADP + UDP (R00158, EC 2.7.4.22). Catalysed by uridylate kinase: pyrH (NLK61_07305).
Step 2: UDP <=> UTP. ATP + UDP <=> ADP + UTP (R00156, EC 2.7.4.6). Catalysed by nucleoside-diphosphate kinase: ndk (NLK61_07905).
Step 3: UTP => CTP. Reaction R00571 or R00573.
Step 4: CTP <=> CDP. ATP + CDP <=> ADP + CTP (R00570, EC 2.7.4.6). Catalysed by nucleoside-diphosphate kinase: ndk.

Further reactions
  L-Glutamine => Carbamoyl phosphate. 2 ATP + L-Glutamine + HCO3- + H2O <=> 2 ADP + Orthophosphate + L-Glutamate + Carbamoyl phosphate (R00575, EC 6.3.5.5). Catalysed by carbamoyl-phosphate synthase large subunit: carB (NLK61_17455); carbamoyl-phosphate synthase small subunit: carA (NLK61_17450).
  N-Carbamoyl-L-aspartate <=> (S)-Dihydroorotate. (S)-Dihydroorotate + H2O <=> N-Carbamoyl-L-aspartate (R01993, EC 3.5.2.3). Catalysed by dihydroorotase: NLK61_13505, pyrC (NLK61_19340).
  Orotate + 5-Phospho-alpha-D-ribose 1-diphosphate <=> Orotidine 5'-phosphate. Orotidine 5'-phosphate + Diphosphate <=> Orotate + 5-Phospho-alpha-D-ribose 1-diphosphate (R01870, EC 2.4.2.10). Catalysed by orotate phosphoribosyltransferase: pyrE (NLK61_14090).
  Orotidine 5'-phosphate => UMP. Orotidine 5'-phosphate <=> UMP + CO2 (R00965, EC 4.1.1.23). Catalysed by orotidine-5'-phosphate decarboxylase: pyrF (NLK61_22560).
  dUDP <=> dUTP. ATP + dUDP <=> ADP + dUTP (R02331, EC 2.7.4.6). Catalysed by nucleoside-diphosphate kinase: ndk.
  dUTP => dUMP. dUTP + H2O <=> dUMP + Diphosphate (R02100, EC 3.6.1.23). Catalysed by dUTP diphosphatase: dut (NLK61_14110).
  dTDP <=> dTTP. ATP + dTDP <=> ADP + dTTP (R02093, EC 2.7.4.6). Catalysed by nucleoside-diphosphate kinase: ndk.
  3-Oxopropanoate => 3-Hydroxypropanoate. 3-Hydroxypropanoate + NADP+ <=> 3-Oxopropanoate + NADPH + H+ (R09289, EC 1.1.1.-). Catalysed by 3-hydroxy acid dehydrogenase / malonic semialdehyde reductase: NLK61_10540.
  Uracil => UMP. UMP + Diphosphate <=> Uracil + 5-Phospho-alpha-D-ribose 1-diphosphate (R00966, EC 2.4.2.9). Catalysed by uracil phosphoribosyltransferase: upp (NLK61_18120); pyrimidine operon attenuation protein / uracil phosphoribosyltransferase: pyrR (NLK61_15510).
  UMP => Uridine. UMP + H2O <=> Uridine + Orthophosphate (R00963, EC 3.1.3.5). Catalysed by 5'/3'-nucleotidase: surE (NLK61_02950), surE (NLK61_07175).
  UMP => Uracil. UMP + H2O <=> Uracil + D-Ribose 5-phosphate (R12955, EC 3.2.2.10). Catalysed by pyrimidine/purine-5'-nucleotide nucleosidase: ppnN (NLK61_01920).
  dUMP => Deoxyuridine. dUMP + H2O <=> Deoxyuridine + Orthophosphate (R02102, EC 3.1.3.5). Catalysed by 5'/3'-nucleotidase: surE.
  dTMP => Thymidine. dTMP + H2O <=> Thymidine + Orthophosphate (R01569, EC 3.1.3.5). Catalysed by 5'/3'-nucleotidase: surE.
  dTMP => Thymine. dTMP + H2O <=> Thymine + 2-Deoxy-D-ribose 1-phosphate (R12956, EC 3.2.2.10). Catalysed by pyrimidine/purine-5'-nucleotide nucleosidase: ppnN.
  dTTP => dTMP. dTTP + H2O <=> dTMP + Diphosphate (R11323, EC 3.6.1.9). Catalysed by nucleoside triphosphate diphosphatase: mazG (NLK61_20330).
  UTP => UMP. UTP + H2O <=> UMP + Diphosphate (R00662, EC 3.6.1.9). Catalysed by nucleoside triphosphate diphosphatase: mazG.
  CTP => CMP. CTP + H2O <=> CMP + Diphosphate (R00515, EC 3.6.1.9). Catalysed by nucleoside triphosphate diphosphatase: mazG.
  CMP => Cytosine. CMP + H2O <=> Cytosine + D-Ribose 5-phosphate (R00510, EC 3.2.2.10). Catalysed by pyrimidine/purine-5'-nucleotide nucleosidase: ppnN.
  Cytosine => Uracil. Cytosine + H2O <=> Uracil + Ammonia (R00974, EC 3.5.4.1). Catalysed by cytosine/creatinine deaminase: codA (NLK61_26300).
  CMP => Cytidine. CMP + H2O <=> Cytidine + Orthophosphate (R00511, EC 3.1.3.5). Catalysed by 5'/3'-nucleotidase: surE.
  CMP <=> CDP. ATP + CMP <=> ADP + CDP (R00512, EC 2.7.4.25). Catalysed by CMP/dCMP kinase: cmk (NLK61_22510).
  dCDP <=> dCTP. ATP + dCDP <=> ADP + dCTP (R02326, EC 2.7.4.6). Catalysed by nucleoside-diphosphate kinase: ndk.
  dCMP => Deoxycytidine. dCMP + H2O <=> Deoxycytidine + Orthophosphate (R01664, EC 3.1.3.5). Catalysed by 5'/3'-nucleotidase: surE.
  dCMP <=> dCDP. ATP + dCMP <=> ADP + dCDP (R01665, EC 2.7.4.25). Catalysed by CMP/dCMP kinase: cmk.
  2'-Deoxy-5-hydroxymethylcytidine-5'-diphosphate => 2'-Deoxy-5-hydroxymethylcytidine-5'-triphosphate. 2'-Deoxy-5-hydroxymethylcytidine-5'-diphosphate + ATP <=> 2'-Deoxy-5-hydroxymethylcytidine-5'-triphosphate + ADP (R00139, EC 2.7.4.6). Catalysed by nucleoside-diphosphate kinase: ndk.
  dCTP => dUTP. dCTP + H2O <=> dUTP + Ammonia (R02325, EC 3.5.4.13). Catalysed by dCTP deaminase: dcd (NLK61_19415).
  5-Methylcytosine => Thymine. 5-Methylcytosine + H2O <=> Thymine + Ammonia (R01411, EC 3.5.4.1). Catalysed by cytosine/creatinine deaminase: codA.
  3'-UMP => Uridine. 3'-UMP + H2O <=> Uridine + Orthophosphate (R01877, EC 3.1.3.6). Catalysed by 5'/3'-nucleotidase: surE.
  3'-CMP => Cytidine. 3'-CMP + H2O <=> Cytidine + Orthophosphate (R02370, EC 3.1.3.6). Catalysed by 5'/3'-nucleotidase: surE.
